Organism: Capsicum annuum
Source: MapMan bin assignment (PLAZA 5.0)

Genes assigned to this bin (2):
- CAN.G370.8
- CAN.G1621.7

MapMan bin: Chromatin organisation > post-translational histone modification > histone acetylation > NuA4 histone acetyltransferase complex > TINTIN module > methylation reader component MRG
Identifier: 12.3.1.1.3.2
Parent bin: Chromatin organisation > post-translational histone modification > histone acetylation > NuA4 histone acetyltransferase complex > TINTIN module
